Ribosome 50S subunit in Paenisporosarcina cavernae K2R23-3

Genome GCF_003595195.1 (Bacilli); 33 of 33 orthologous groups present.

- RplA, Ribosomal protein L1 (COG0081): D3873_RS12625 (WP_119884339.1, 233 aa)
- RplB, Ribosomal protein L2 (COG0090): D3873_RS12545 (WP_119884324.1, 276 aa)
- RplC, Ribosomal protein L3 (COG0087): D3873_RS12560 (WP_119884327.1, 210 aa)
- RplD, Ribosomal protein L4 (COG0088): D3873_RS12555 (WP_119884326.1, 207 aa)
- RplE, Ribosomal protein L5 (COG0094): D3873_RS12500 (WP_119884315.1, 179 aa)
- RplF, Ribosomal protein L6P/L9E (COG0097): D3873_RS12485 (WP_119884312.1, 179 aa)
- RplI, Ribosomal protein L9 (COG0359): D3873_RS00370 (WP_119882143.1, 149 aa)
- RplJ, Ribosomal protein L10 (COG0244): D3873_RS12620 (WP_119884338.1, 166 aa)
- RplK, Ribosomal protein L11 (COG0080): D3873_RS12630 (WP_162920206.1, 141 aa)
- RplL, Ribosomal protein L7/L12 (COG0222): D3873_RS12615 (WP_119884337.1, 120 aa)
- RplM, Ribosomal protein L13 (COG0102): D3873_RS12400 (WP_119884297.1, 145 aa)
- RplN, Ribosomal protein L14 (COG0093): D3873_RS12510 (WP_119884317.1, 122 aa)
- RplO, Ribosomal protein L15 (COG0200): D3873_RS12465 (WP_119884308.1, 146 aa)
- RplP, Ribosomal protein L16/L10AE (COG0197): D3873_RS12525 (WP_119884320.1, 144 aa)
- RplQ, Ribosomal protein L17 (COG0203): D3873_RS12425 (WP_119884302.1, 126 aa)
- RplR, Ribosomal protein L18 (COG0256): D3873_RS12480 (WP_119884311.1, 118 aa)
- RplS, Ribosomal protein L19 (COG0335): D3873_RS04745 (WP_119882961.1, 114 aa)
- RplT, Ribosomal protein L20 (COG0292): D3873_RS07850 (WP_119883550.1, 118 aa)
- RplU, Ribosomal protein L21 (COG0261): D3873_RS07480 (WP_119883478.1, 102 aa)
- RplV, Ribosomal protein L22 (COG0091): D3873_RS12535 (WP_119884322.1, 113 aa)
- RplW, Ribosomal protein L23 (COG0089): D3873_RS12550 (WP_119884325.1, 92 aa)
- RplX, Ribosomal protein L24 (COG0198): D3873_RS12505 (WP_119884316.1, 103 aa)
- RplY, Ribosomal protein L25 (general stress protein Ctc) (COG1825): D3873_RS13100 (WP_119884411.1, 219 aa)
- RpmA, Ribosomal protein L27 (COG0211): D3873_RS07470 (WP_119884501.1, 96 aa)
- RpmB, Ribosomal protein L28 (COG0227): D3873_RS04645 (WP_119882942.1, 62 aa)
- RpmC, Ribosomal protein L29 (COG0255): D3873_RS12520 (WP_119884319.1, 66 aa)
- RpmD, Ribosomal protein L30/L7E (COG1841): D3873_RS12470 (WP_119884309.1, 60 aa)
- RpmE, Ribosomal protein L31 (COG0254): D3873_RS02610 (WP_119882559.1, 71 aa)
- RpmF, Ribosomal protein L32 (COG0333): D3873_RS04355 (WP_094941571.1, 57 aa)
- RpmG, Ribosomal protein L33 (COG0267): D3873_RS06630 (WP_053588882.1, 49 aa), D3873_RS12645 (WP_119884343.1, 49 aa)
- RpmH, Ribosomal protein L34 (COG0230): D3873_RS00260 (WP_066109727.1, 44 aa)
- RpmI, Ribosomal protein L35 (COG0291): D3873_RS07855 (WP_119883551.1, 66 aa)
- RpmJ, Ribosomal protein L36 (COG0257): D3873_RS12445 (WP_000868344.1, 37 aa)
